Nucleotide excision repair - Corynebacterium ammoniagenes
KEGG pathway camg03420
Organism: Corynebacterium ammoniagenes (Prokaryotes > Bacteria > Actinomycetota > Corynebacterium)
Genes are placed on KEGG's reference pathway by orthology. The organism may not use every step.
Class: Genetic Information Processing > Replication and repair

[Genes]
* CAMM_09065: transcription-repair coupling factor [K03723; EC 5.6.2.4]
* CAMM_07390: excinuclease ABC subunit A [K03701]
* CAMM_07770: excinuclease ABC subunit A [K03701]
* CAMM_07455: excinuclease ABC subunit B [K03702]
* CAMM_07075: excinuclease ABC subunit C [K03703]
* CAMM_09500: ATP-dependent DNA helicase PcrA [K03657; EC 5.6.2.4]
* CAMM_09835: ATP-dependent DNA helicase [K03657; EC 5.6.2.4]
* CAMM_09850: DNA helicase II [K03657; EC 5.6.2.4]
* CAMM_08005: DNA ligase [K01972; EC 6.5.1.2]
* CAMM_09680: helicase [K10843; EC 5.6.2.4]
